# Chlorocyclohexane and chlorobenzene degradation - Leptothermofonsia sichuanensis
KEGG pathway lsk00361
Organism: Leptothermofonsia sichuanensis (Prokaryotes > Bacteria > Cyanobacteriota > Leptothermofonsia)
Projected from a reference pathway through KEGG orthologs, so not all of it need apply to this organism.
Class: Metabolism > Xenobiotics biodegradation and metabolism

[Reactions]
- 2,5-Dichloro-carboxymethylenebut-2-en-4-olide => 2,5-Dichloro-4-oxohex-2-enedioate. 2,5-Dichloro-carboxymethylenebut-2-en-4-olide + H2O <=> 2,5-Dichloro-4-oxohex-2-enedioate (R06835, EC 3.1.1.45). Catalysed by carboxymethylenebutenolidase: J5X98_26660.
- cis-2-Chloro-4-carboxymethylenebut-2-en-1,4-olide => 2-Chloromaleylacetate. cis-2-Chloro-4-carboxymethylenebut-2-en-1,4-olide + H2O <=> 2-Chloromaleylacetate (R05511, EC 3.1.1.45). Catalysed by carboxymethylenebutenolidase: J5X98_26660.
- trans-4-Carboxymethylenebut-2-en-4-olide => 2-Maleylacetate. trans-4-Carboxymethylenebut-2-en-4-olide + H2O <=> 2-Maleylacetate (R06838, EC 3.1.1.45). Catalysed by carboxymethylenebutenolidase: J5X98_26660.
- cis-4-Carboxymethylenebut-2-en-4-olide => 2-Maleylacetate. cis-4-Carboxymethylenebut-2-en-4-olide + H2O <=> 2-Maleylacetate (R03893, EC 3.1.1.45). Catalysed by carboxymethylenebutenolidase: J5X98_26660.
- Protoanemonin => cis-Acetylacrylate. Protoanemonin + H2O <=> cis-Acetylacrylate (R05510, EC 3.1.1.45). Catalysed by carboxymethylenebutenolidase: J5X98_26660.
- 2,3,5-Trichlorodienelactone => 2,3,5-Trichloromaleylacetate. 2,3,5-Trichlorodienelactone + H2O <=> 2,3,5-Trichloromaleylacetate (R09136, EC 3.1.1.45). Catalysed by carboxymethylenebutenolidase: J5X98_26660.
